trans-4-hydroxy-L-proline degradation I in Penicillium carneum
Subsystem of Pcarneum (Penicillium-GEMs), a genome-scale metabolic model of Penicillium carneum. It holds 3 reactions and 5 genes.
The model file names no subsystems; reactions are grouped by the subsystem or pathway that their identifiers have in BiGG, VMH, KEGG or MetaCyc, so a group may be only a fragment of its pathway.

reaction | equation | compartment | EC | gene rule | PMID
no name ENZRXN66-19673 | H2O + L-4-hydroxyglutamate semialdehyde + NAD+ -> NADH + erythro-4-hydroxy-L-glutamate + 2 H+ | CCO-CYTOSOL | - | PcarLCP05634S0056-2g01779 or PcarLCP05634S0090-6g02577 or PcarLCP05634S0289-3g05684 | -
no name ENZRXN66-19782 | erythro-4-hydroxy-L-glutamate + 2-oxoglutarate <-> L-glutamate + 4-hydroxy-2-oxoglutarate | CCO-CYTOSOL | - | PcarLCP05634S0340-1g06244 | -
no name ENZRXN-19513 | 4-hydroxy-2-oxoglutarate <-> glyoxylate + pyruvate | CCO-CYTOSOL | - | PcarLCP05634S0017-1g00616 | -

Genes: PcarLCP05634S0017-1g00616, PcarLCP05634S0056-2g01779, PcarLCP05634S0090-6g02577, PcarLCP05634S0289-3g05684, PcarLCP05634S0340-1g06244